Organism: Mariprofundus erugo. Proteins placed by automatic annotation (unreviewed entries).

Sub-pathway: L-ectoine from L-aspartate 4-semialdehyde
Step 1 of 3: diaminobutyrate--2-oxoglutarate transaminase (EC 2.6.1.76). Genes: ectB (FEF65_10475, A0A5R9GJ24)
  L-2,4-diaminobutanoate + 2-oxoglutarate = L-aspartate 4-semialdehyde + L-glutamate [RHEA:11160]
Step 2 of 3: diaminobutyrate acetyltransferase (EC 2.3.1.178). Genes: ectA (FEF65_10470, A0A5R9GMP5)
  L-2,4-diaminobutanoate + acetyl-CoA = (2S)-4-acetamido-2-aminobutanoate + CoA + H(+) [RHEA:16901]
Step 3 of 3: ectoine synthase (EC 4.2.1.108). Genes: ectC (FEF65_10480, A0A5R9GHG6)
  (2S)-4-acetamido-2-aminobutanoate = L-ectoine + H2O [RHEA:17281]

Pathway: ectoine biosynthesis (amine and polyamine biosynthesis) in Mariprofundus erugo.
